Regulon: LOC104111782 targets
Species: Nicotiana tomentosiformis
Database: PlantRegMap

Genes with the motif in their promoter (273):
LOC104097812 LOC104110144 LOC104090205 LOC104108623 LOC104100056 LOC104119074 LOC104117053 LOC104118715 LOC104096041 LOC104118697 LOC104090156 LOC104114791 LOC104102500 LOC104098669 LOC104085199 LOC104089944 LOC104093904 LOC104095916 LOC104092687 LOC104101479 LOC104105532 LOC104085676 LOC104095815 LOC104111697 LOC104103951
LOC104090947 LOC104118895 LOC104119656 LOC104107814 LOC104117254 LOC104102265 LOC104116859 LOC104121018 LOC104120251 LOC104111370 LOC104093062 LOC104093506 LOC104095127 LOC104091766 LOC104092097 LOC104107648 LOC104084539 LOC104104339 LOC104109180 LOC104086330 LOC104110252 LOC104114732 LOC104089638 LOC104094226 LOC104100431
LOC104106950 LOC104092245 LOC104084917 LOC104089117 LOC104094429 LOC104117283 LOC104102104 LOC104116760 LOC104114179 LOC104096068 LOC104100925 LOC104084685 LOC104093537 LOC104115383 LOC104093567 LOC104103934 LOC104107643 LOC104105912 LOC104085346 LOC104097615 LOC104105292 LOC104084994 LOC104117054 LOC104095318 LOC104112915
LOC104091670 LOC104089392 LOC104095364 LOC104114591 LOC104095400 LOC104103212 LOC104111117 LOC104095535 LOC104087316 LOC104113191 LOC104121597 LOC104115537 LOC104113023 LOC104086182 LOC104109244 LOC104092675 LOC104102263 LOC104094784 LOC104089273 LOC104104451 LOC104101794 LOC104102323 LOC104100272 LOC104110028 LOC104099068
LOC104116957 LOC104085345 LOC104109276 LOC104106890 LOC104117821 LOC104113469 LOC104089436 LOC104115013 LOC104106559 LOC104098422 LOC104114364 LOC104092483 LOC104117778 LOC104117251 LOC104098954 LOC104091128 LOC104119026 LOC104100758 LOC104103152 LOC104086892 LOC104118578 LOC104091487 LOC104116374 LOC104096315 LOC104105081
LOC104089189 LOC104120166 LOC104084452 LOC104109735 LOC104098832 LOC104092600 LOC104097230 LOC104091849 LOC104100235 LOC104101072 LOC104118045 LOC104085012 LOC104102187 LOC104090973 LOC104091493 LOC104120031 LOC104096763 LOC104121611 LOC104109480 LOC104112338 LOC104092425 LOC104103098 LOC104118001 LOC104091636 LOC104099866
LOC104095385 LOC104098731 LOC104100455 LOC104095355 LOC104086457 LOC104114973 LOC104084970 LOC104084767 LOC104089777 LOC104092744 LOC104099975 LOC104100528 LOC104098284 LOC104093331 LOC104085593 LOC104098056 LOC104106521 LOC104111886 LOC104106229 LOC104088399 LOC104088552 LOC104096894 LOC104114595 LOC104110053 LOC104100748
LOC104106572 LOC104103050 LOC104086955 LOC104119402 LOC104088984 LOC104094104 LOC104096256 LOC104094409 LOC104120776 LOC104106036 LOC104114909 LOC104117818 LOC104121341 LOC104092466 LOC104105076 LOC104090802 LOC104089281 LOC104097287 LOC104117553 LOC104109314 LOC104087720 LOC104099702 LOC104106704 LOC104103495 TRNAL-CAA
LOC104111649 LOC104090993 LOC104105549 LOC104109880 LOC104105234 LOC104121571 LOC104099168 LOC104103236 LOC104105237 LOC104112522 LOC104085293 LOC104110405 LOC104107492 LOC104090689 LOC104101017 LOC104104749 LOC104102169 LOC104111397 LOC104117631 LOC104090700 LOC104117589 LOC104096623 LOC104107040 LOC104110868 LOC104116463
LOC104086077 LOC104090691 LOC104095503 LOC104117088 LOC104092689 LOC104109696 LOC104099086 LOC104092904 LOC104100628 LOC104100382 LOC104092916 LOC104118707 LOC104086912 LOC104087424 LOC104118907 LOC104121114 LOC104106730 LOC104113309 LOC104090450 LOC104088556 LOC104095341 LOC104116450 LOC104120355 LOC104096264 LOC104111271
LOC104084619 LOC104108844 LOC104085029 LOC104091736 LOC104103255 LOC104097248 LOC104096979 LOC104096378 LOC104094013 LOC104089165 LOC104114240 LOC104107291 LOC104098912 LOC104114352 LOC104113321 LOC104098014 LOC104098251 LOC104088932 LOC104103953 LOC104091475 LOC104103691 LOC104100001 LOC104116329
